Organism: Mus musculus (translated from human by orthology)

Regulation collected from pathway and interaction resources:
1. Ar (Androgen receptor) regulates transcription of [this gene product] [HTRIdb; PMID 20610535]
2. Foxp3 (Forkhead box protein P3) regulates transcription of [this gene product] [HTRIdb; PMID 20554955]

Target: Slc17a5
Identifier: Q8BN82
Protein name: Sialin